Pathway: Cysteine and methionine metabolism - Bartonella sp. 1-1C
KEGG pathway baro00270
Organism: Bartonella sp. 1-1C (Prokaryotes > Bacteria > Alphaproteobacteria > Bartonella)
Genes are placed on KEGG's reference pathway by orthology. The organism may not use every step.
Class: Metabolism > Amino acid metabolism

Cysteine and methionine are sulfur-containing amino acids. Cysteine is synthesized from serine through different pathways in different organism groups. In bacteria and plants, cysteine is converted from serine (via acetylserine) by transfer of hydrogen sulfide. In animals, methionine-derived homocysteine is used as sulfur source and its condensation product with serine (cystathionine) is converted to cysteine. Cysteine is metabolized to pyruvate in multiple routes. Methionine is an essential amino acid, which animals cannot synthesize. In bacteria and plants, methionine is synthesized from aspartate. S-Adenosylmethionine (SAM), synthesized from methionine and ATP, is a methyl group donor in many important transfer reactions including DNA methylation for regulation of gene expression. SAM may also be used to regenerate methionine in the methionine salvage pathway.

Methionine degradation (module M00035, partly present)
1) L-Methionine => S-Adenosyl-L-methionine. Orthophosphate + Diphosphate + S-Adenosyl-L-methionine <=> ATP + L-Methionine + H2O (R00177, EC 2.5.1.6). Catalysed by S-adenosylmethionine synthetase: B11Cv2_000320.
2) S-Adenosyl-L-methionine => S-Adenosyl-L-homocysteine. S-Adenosyl-L-methionine + DNA cytosine <=> S-Adenosyl-L-homocysteine + 5-Methylcytosine in DNA (R04858, EC 2.1.1.37). Catalysed by DNA (cytosine-5)-methyltransferase 1: B11Cv2_003300.
3) S-Adenosyl-L-homocysteine => L-Homocysteine. S-Adenosyl-L-homocysteine + H2O <=> Adenosine + L-Homocysteine (R00192, EC 3.13.2.1). Catalysed by adenosylhomocysteinase: B11Cv2_013310.
4) L-Serine + L-Homocysteine => L-Cystathionine. Reaction R01290. No gene is listed for this step.

Further reactions
  5'-Methylthioadenosine => S-Methyl-5-thio-D-ribose 1-phosphate. 5'-Methylthioadenosine + Orthophosphate <=> Adenine + S-Methyl-5-thio-D-ribose 1-phosphate (R01402, EC 2.4.2.28). Catalysed by purine-nucleoside/S-methyl-5'-thioadenosine phosphorylase / adenosine deaminase: B11Cv2_009980.
  L-Aspartate => 4-Phospho-L-aspartate. ATP + L-Aspartate <=> ADP + 4-Phospho-L-aspartate (R00480, EC 2.7.2.4). Catalysed by aspartate kinase: B11Cv2_002330.
  4-Phospho-L-aspartate => L-Aspartate 4-semialdehyde. L-Aspartate 4-semialdehyde + Orthophosphate + NADP+ <=> 4-Phospho-L-aspartate + NADPH + H+ (R02291, EC 1.2.1.11). Catalysed by aspartate-semialdehyde dehydrogenase: B11Cv2_008340.
  2-Oxobutanoate <=> (S)-2-Aminobutanoate. (S)-2-Aminobutanoate + 2-Oxoglutarate <=> 2-Oxobutanoate + L-Glutamate (R10991, EC 2.6.1.42). Catalysed by branched-chain amino acid aminotransferase: B11Cv2_006910.
  (S)-2-Aminobutanoate => gamma-L-Glutamyl-L-2-aminobutyrate. ATP + L-Glutamate + (S)-2-Aminobutanoate <=> ADP + Orthophosphate + gamma-L-Glutamyl-L-2-aminobutyrate (R10993, EC 6.3.2.2). Catalysed by glutamate---cysteine ligase: B11Cv2_001410.
  3-Sulfino-L-alanine => 3-Sulfinylpyruvate. 3-Sulfino-L-alanine + 2-Oxoglutarate <=> 3-Sulfinylpyruvate + L-Glutamate (R02619, EC 2.6.1.1). Catalysed by aspartate aminotransferase: B11Cv2_009820.
  L-Cysteine <=> Mercaptopyruvate. L-Cysteine + 2-Oxoglutarate <=> Mercaptopyruvate + Glutamate (R00896, EC 2.6.1.1). Catalysed by aspartate aminotransferase: B11Cv2_009820.
  L-Cysteate <=> 3-Sulfopyruvate. L-Cysteate + 2-Oxoglutarate <=> 3-Sulfopyruvate + L-Glutamate (R02433, EC 2.6.1.1). Catalysed by aspartate aminotransferase: B11Cv2_009820.
  L-Serine => Dehydroalanine. L-Serine <=> Dehydroalanine + H2O (R00590, EC 4.3.1.17). Catalysed by L-serine dehydratase: B11Cv2_004660.
  (2R)-3-Sulfolactate <=> 3-Sulfopyruvate. (2R)-3-Sulfolactate + NAD+ <=> 3-Sulfopyruvate + NADH + H+ (R07136, EC 1.1.1.37). Catalysed by malate dehydrogenase: B11Cv2_012920.

Compounds on the reference map, across all species
S-Adenosyl-L-methionine; S-Adenosyl-L-homocysteine; Pyruvate; L-Alanine; L-Aspartate; Glutathione; Sulfate; L-Serine; L-Methionine; Sulfite; L-Cysteine; 2-Oxobutanoate; L-Homocysteine; 5'-Methylthioadenosine; 3-Phospho-D-glycerate; L-Homoserine; Hydrogen sulfide; Methanethiol; L-Aspartate 4-semialdehyde; L-Cystine; L-Cysteate; 3-Sulfino-L-alanine; D-Cysteine; Mercaptopyruvate; O-Acetyl-L-serine; O-Phospho-L-serine; O-Acetyl-L-homoserine; O-Succinyl-L-homoserine; S-Adenosylmethioninamine; 4-Methylthio-2-oxobutanoic acid; 1-Aminocyclopropane-1-carboxylate; L-Homocystine; Thiocysteine; Dehydroalanine; L-Cystathionine; (S)-2-Aminobutanoate; L-Methionine S-oxide; 4-Phospho-L-aspartate; 5-Methylthio-D-ribose; N-Formylmethionine; 3-Phosphonooxypyruvate; S-Inosyl-L-homocysteine; S-Ribosyl-L-homocysteine; S-Methyl-5-thio-D-ribose 1-phosphate; S-Methyl-5-thio-D-ribulose 1-phosphate; Nicotianamine; Aminoacyl-L-methionine; S-Glutathionyl-L-cysteine; 3-Sulfinylpyruvate; 3-Sulfopyruvate; 3-Mercaptolactate; S-Sulfo-L-cysteine; Ethylene; 3-(Methylthio)propanoate; Sulfur dioxide; 1-Deoxy-D-xylulose 5-phosphate; HSO3-; (S)-3-Sulfolactate; (2R)-3-Sulfolactate; 1,2-Dihydroxy-5-(methylthio)pent-1-en-3-one; 2,3-Diketo-5-methylthiopentyl-1-phosphate; 2-Hydroxy-3-keto-5-methylthiopentenyl-1-phosphate; N-Acyl-L-homoserine lactone; 5'-S-Methyl-5'-thioinosine; gamma-L-Glutamyl-L-2-aminobutyrate; Ophthalmate; S-Methyl-1-thio-D-xylulose 5-phosphate

Related pathways
  Glycolysis / Gluconeogenesis; Alanine, aspartate and glutamate metabolism; Glycine, serine and threonine metabolism; Valine, leucine and isoleucine biosynthesis; Glutathione metabolism; Pyruvate metabolism; Propanoate metabolism; Pantothenate and CoA biosynthesis; Terpenoid backbone biosynthesis
